Multi-process regulation > Programmed Cell Death (PCD) system > PCD suppressor protein kinase (ADI3)
Calamus simplicifolius, MapMan bin assignment (PLAZA 5.0)

Identifier: 27.2.7
Parent bin: Multi-process regulation > Programmed Cell Death (PCD) system

Genes assigned to this bin (2):
- CALSI_Maker00032078
- CALSI_Maker00046752
